Target: Opn4
Organism: Mus musculus (translated from human by orthology)
Identifier: Q9QXZ9
Protein name: Melanopsin

Regulation collected from pathway and interaction resources:
- Signalling regulators without a cited paper, each activates Opn4: Grk2, Lct, Pomc [KEGG]
- Phosphorylation at Ser182 by Prkaca [PhosphoSite]
- Phosphorylation at Thr186 by Prkaca [PhosphoSite]
- Phosphorylation at Ser287 by Prkaca [PhosphoSite]